Organism: Altererythrobacter lutimaris. Proteins placed by automatic annotation (unreviewed entries).

Sub-pathway: 5,6,7,8-tetrahydrofolate from 7,8-dihydrofolate
Step 1 of 1: dihydrofolate reductase (EC 1.5.1.3). Genes: HUO12_11255 (A0A850HEX0)
  (6S)-5,6,7,8-tetrahydrofolate + NADP(+) = 7,8-dihydrofolate + NADPH + H(+) [RHEA:15009]

Not placed at a step:
Other members. Genes: folK (HUO12_12195, A0A850HDG2)

Pathway: tetrahydrofolate biosynthesis (cofactor biosynthesis) in Altererythrobacter lutimaris.
